Succinyl-CoA degradation in Cryptococcus wingfieldii CBS 7118

Class: Ketone metabolism. Proteins placed by automatic annotation (unreviewed entries).

Sub-pathway: acetoacetyl-CoA from succinyl-CoA
Step 1 of 1: 3-oxoacid CoA-transferase (EC 2.8.3.5). Genes: L198_02444 (A0A1E3JRY8)
  a 3-oxo acid + succinyl-CoA = a 3-oxoacyl-CoA + succinate [RHEA:24564]
